# 14 > 3 > 3 > 5 > 1 > 2

Organism: Solanum tuberosum
Source: MapMan bin assignment (Mercator4 v7, UniTato)

Genes assigned to this bin (5):
Soltu.DM.04G022130, Sotub04g021960, Soltu.DM.04G021910, Soltu.DM.04G021900, Sotub04g022060

Identifier: 14.3.3.5.1.2
Parent bin: 14 > 3 > 3 > 5 > 1
